MapMan bin: Multi-process regulation > phosphatidylinositol and inositol phosphate system > biosynthesis > phosphatidylinositol kinase activities > phosphatidylinositol 4-kinase activities > phosphatidylinositol 4-kinase (PI4K-gamma)
Species: Micromonas commoda
Database: MapMan bin assignment (PLAZA 5.0)
Identifier: 27.5.1.4.2.3
Parent bin: Multi-process regulation > phosphatidylinositol and inositol phosphate system > biosynthesis > phosphatidylinositol kinase activities > phosphatidylinositol 4-kinase activities

Genes assigned to this bin (1):
- MCO11G617
